UDP-N-acetyl-alpha-D-glucosamine biosynthesis in Chrysochromulina tobinii

Class: Nucleotide-sugar biosynthesis. Proteins placed by automatic annotation (unreviewed entries).

Sub-pathway: N-acetyl-alpha-D-glucosamine 1-phosphate from alpha-D-glucosamine 6-phosphate (route I)
Step 2 of 2: phosphoacetylglucosamine mutase (EC 5.4.2.3). Genes: Ctob_001100 (A0A0M0J7R5)
  N-acetyl-alpha-D-glucosamine 1-phosphate = N-acetyl-D-glucosamine 6-phosphate [RHEA:23804]
